L-histidine biosynthesis in Thamnidium elegans

Class: Amino-acid biosynthesis. Proteins placed by automatic annotation (unreviewed entries).

Sub-pathway: L-histidine from 5-phospho-alpha-D-ribose 1-diphosphate
Step 1 of 9: ATP phosphoribosyltransferase (EC 2.4.2.17). Genes: INT48_009716 (A0A8H7T0T0), INT48_002641 (A0A8H7W4D1)
  1-(5-phospho-beta-D-ribosyl)-ATP + diphosphate = 5-phospho-alpha-D-ribose 1-diphosphate + ATP [RHEA:18473]
Step 3 of 9: phosphoribosyl-AMP cyclohydrolase (EC 3.5.4.19); phosphoribosyl-ATP diphosphatase (EC 3.6.1.31); histidinol dehydrogenase (EC 1.1.1.23). Genes: INT48_008038 (A0A8H7SMY6)
  1-(5-phospho-beta-D-ribosyl)-5'-AMP + H2O = 1-(5-phospho-beta-D-ribosyl)-5-[(5-phospho-beta-D-ribosylamino)methylideneamino]imidazole-4-carboxamide [RHEA:20049]
  1-(5-phospho-beta-D-ribosyl)-ATP + H2O = 1-(5-phospho-beta-D-ribosyl)-5'-AMP + diphosphate + H(+) [RHEA:22828]
  L-histidinol + 2 NAD(+) + H2O = L-histidine + 2 NADH + 3 H(+) [RHEA:20641]
Step 4 of 9: 1-(5-phosphoribosyl)-5-[(5-phosphoribosylamino)methylideneamino]imidazole-4-carboxamide isomerase (EC 5.3.1.16). Genes: INT48_003903 (A0A8H7SQB8)
  1-(5-phospho-beta-D-ribosyl)-5-[(5-phospho-beta-D-ribosylamino)methylideneamino]imidazole-4-carboxamide = 5-[(5-phospho-1-deoxy-D-ribulos-1-ylimino)methylamino]-1-(5-phospho-beta-D-ribosyl)imidazole-4-carboxamide [RHEA:15469]
Step 5 of 9: imidazole glycerol-phosphate synthase (EC 4.3.2.10); glutaminase (EC 3.5.1.2). Genes: INT48_003654 (A0A8H7SLW3)
  5-[(5-phospho-1-deoxy-D-ribulos-1-ylimino)methylamino]-1-(5-phospho-beta-D-ribosyl)imidazole-4-carboxamide + L-glutamine = D-erythro-1-(imidazol-4-yl)glycerol 3-phosphate + 5-amino-1-(5-phospho-beta-D-ribosyl)imidazole-4-carboxamide + L-glutamate + H(+) [RHEA:24793]
  L-glutamine + H2O = L-glutamate + NH4(+) [RHEA:15889]
Step 6 of 9: imidazoleglycerol-phosphate dehydratase (EC 4.2.1.19). Genes: INT48_009257 (A0A8H7VS75)
  D-erythro-1-(imidazol-4-yl)glycerol 3-phosphate = 3-(imidazol-4-yl)-2-oxopropyl phosphate + H2O [RHEA:11040]
Step 8 of 9: histidinol-phosphatase (EC 3.1.3.15). Genes: INT48_006389 (A0A8H7SNL9)
  L-histidinol phosphate + H2O = L-histidinol + phosphate [RHEA:14465]
